A KEGG organism pathway
Organism: Paraburkholderia tropica (Prokaryotes > Bacteria > Betaproteobacteria > Paraburkholderia)
Projected from a reference pathway through KEGG orthologs, so not all of it need apply to this organism.
Only part of this genome's gene assignments is listed here.

[Genes]
* rpoA (G5S35_13280): DNA-directed RNA polymerase subunit alpha [K03040; EC 2.7.7.6]
* rpoB (G5S35_13455): DNA-directed RNA polymerase subunit beta [K03043; EC 2.7.7.6]
* rpoC (G5S35_13450): DNA-directed RNA polymerase subunit beta' [K03046; EC 2.7.7.6]
* G5S35_10715: DNA-directed RNA polymerase subunit omega [K03060; EC 2.7.7.6]

Name of this pathway: RNA polymerase - Paraburkholderia tropica
KEGG pathway ptro03020
Class: Genetic Information Processing > Transcription
